Lipid metabolism > glycerolipid biosynthesis > cardiolipin
Daucus carota, MapMan bin assignment (PLAZA 5.0)

Identifier: 5.2.8
Parent bin: Lipid metabolism > glycerolipid biosynthesis
Child terms with annotated genes: Lipid metabolism > glycerolipid biosynthesis > cardiolipin > cardiolipin synthase (1); Lipid metabolism > glycerolipid biosynthesis > cardiolipin > cardiolipin deacylase (3)

Lipid metabolism > glycerolipid biosynthesis > cardiolipin > cardiolipin synthase (1):
- DCAR_028171

Lipid metabolism > glycerolipid biosynthesis > cardiolipin > cardiolipin deacylase (3):
DCAR_009944, DCAR_009941, DCAR_013851
